Organism: Ostreococcus lucimarinus
Source: MapMan bin assignment (Mercator4 X4, Ensembl Plants 39)

Genes assigned to this bin (2):
- OSTLU_2858 (hypothetical protein)
- OSTLU_40859 (hypothetical protein)

MapMan bin: Protein modification > phosphorylation > atypical kinase families > RIO kinase
Identifier: 18.8.7.2
Parent bin: Protein modification > phosphorylation > atypical kinase families
